7-cyano-7-deazaguanine biosynthesis in Clostridium muellerianum

Class: Purine metabolism. Proteins placed by automatic annotation (unreviewed entries).

Member: 6-carboxytetrahydropterin synthase (EC 4.1.2.50). Genes: queD (HBE96_25305, A0A7Y0ELY6)
  7,8-dihydroneopterin 3'-triphosphate + H2O = 6-carboxy-5,6,7,8-tetrahydropterin + triphosphate + acetaldehyde + 2 H(+) [RHEA:27966]
Member: 7-carboxy-7-deazaguanine synthase (EC 4.3.99.3). Genes: queE (HBE96_25310, A0A7Y0ELZ2)
  6-carboxy-5,6,7,8-tetrahydropterin + H(+) = 7-carboxy-7-carbaguanine + NH4(+) [RHEA:27974]
Member: 7-cyano-7-deazaguanine synthase (EC 6.3.4.20). Genes: queC (HBE96_25315, A0A7Y0EM38)
  7-carboxy-7-carbaguanine + NH4(+) + 2 ATP = 7-cyano-7-carbaguanine + 2 AMP + 2 diphosphate + 2 H(+) [RHEA:27982]
